Protein lipoylation via endogenous pathway in Spongiactinospora gelatinilytica

Class: Protein modification. Proteins placed by automatic annotation (unreviewed entries).

Sub-pathway: protein N(6)-(lipoyl)lysine from octanoyl-[acyl-carrier-protein]
Step 1 of 2: lipoyl(octanoyl) transferase (EC 2.3.1.181). Genes: lipB (C1I98_29355, A0A2W2FQX5), lipB (C1I98_04345, A0A2W2I874)
  octanoyl-[ACP] + L-lysyl-[protein] = N(6)-octanoyl-L-lysyl-[protein] + holo-[ACP] + H(+) [RHEA:17665]
Step 2 of 2: lipoyl synthase (EC 2.8.1.8). Genes: lipA (C1I98_04355, A0A2W2HH05)
  [[Fe-S] cluster scaffold protein carrying a second [4Fe-4S](2+) cluster] + N(6)-octanoyl-L-lysyl-[protein] + 2 oxidized [2Fe-2S]-[ferredoxin] + 2 S-adenosyl-L-methionine + 4 H(+) = [[Fe-S] cluster scaffold protein] + N(6)-[(R)-dihydrolipoyl]-L-lysyl-[protein] + 4 Fe(3+) + 2 hydrogen sulfide + 2 5'-deoxyadenosine + 2 L-methionine + 2 reduced [2Fe-2S]-[ferredoxin] [RHEA:16585]
